Transport, Outer Membrane Porin in Yuhushiella deserti CGMCC 4 5579
Subsystem of EMBL GEMs Yuhushiella deserti CGMCC 4 5579, a genome-scale metabolic model of Yuhushiella deserti CGMCC 4 5579. It holds 44 reactions and 1 gene.
The model file names no subsystems; reactions are grouped by the subsystem or pathway that their identifiers have in BiGG, VMH, KEGG or MetaCyc, so a group may be only a fragment of its pathway.

1. 5-Dehydro-D-gluconate transport via diffusion (extracellular to periplasm) (5DGLCNtex)
   5-Dehydro-D-gluconate [extracellular space] <=> 5-Dehydro-D-gluconate [periplasm]

2. Adenine transport via diffusion (extracellular to periplasm) (ADEtex)
   Adenine [extracellular space] <=> Adenine [periplasm]

3. Alpha-ketoglutarate transport via diffusion (extracellular to periplasm) (AKGtex)
   2-Oxoglutarate [extracellular space] <=> 2-Oxoglutarate [periplasm]

4. AMP transport via diffusion (extracellular to periplasm) (AMPtex)
   AMP [extracellular space] <=> AMP [periplasm]

5. L-asparagine transport via diffusion (extracellular to periplasm) (ASNtex)
   L-Asparagine [extracellular space] <=> L-Asparagine [periplasm]

6. Calcium (Ca+2) transport via diffusion (extracellular to periplasm) (CA2tex), EC 3.6.3.8
   Calcium [extracellular space] <=> Calcium [periplasm]

7. Cadmium (Cd+2) transport via diffusion (extracellular to periplasm) (CD2tex)
   Cadmium [extracellular space] <=> Cadmium [periplasm]

8. Choline transport via diffusion (extracellular to periplasm) (CHLtex)
   Choline [extracellular space] <=> Choline [periplasm]

9. CMP transport via diffusion (extracellular to periplasm) (CMPtex)
   CMP [extracellular space] <=> CMP [periplasm]

10. D-Alanine transport via diffusion (extracellular to periplasm) (DALAtex)
   D-Alanine [extracellular space] <=> D-Alanine [periplasm]

11. DAMP transport via diffusion (extracellular to periplasm) (DAMPtex)
   DAMP [extracellular space] <=> DAMP [periplasm]

12. D-arabinose transport via diffusion (extracellular to periplasm) (DARBtex)
   D Arabinose [extracellular space] <=> D Arabinose [periplasm]
   Genes: WP_092527407.1

13. Decanoate transport via diffusion (extracellular to periplasm) (DCAtex)
   Decanoate (n-C10:0) [extracellular space] <=> Decanoate (n-C10:0) [periplasm]

14. DCMP transport via diffusion (extracellular to periplasm) (DCMPtex)
   DCMP [extracellular space] <=> DCMP [periplasm]

15. DGMP transport via diffusion (extracellular to periplasm) (DGMPtex)
   DGMP [extracellular space] <=> DGMP [periplasm]

16. Deoxyguanosine transport via diffusion (extracellular to periplasm) (DGSNtex)
   Deoxyguanosine [extracellular space] <=> Deoxyguanosine [periplasm]

17. DTMP transport via diffusion (extracellular to periplasm) (DTMPtex)
   DTMP [extracellular space] <=> DTMP [periplasm]

18. Iron (II) transport via diffusion (extracellular to periplasm) (FE2tex)
   Fe2+ [extracellular space] <=> Fe2+ [periplasm]

19. Glucose transport via diffusion (extracellular to periplasm) (GLCtex)
   D-Glucose [extracellular space] <=> D-Glucose [periplasm]

20. D-glucuronat transport via diffusion (extracellular to periplasm) (GLCURtex)
   D-Glucuronate [extracellular space] <=> D-Glucuronate [periplasm]

21. L-glutamine transport via diffusion (extracellular to periplasm) (GLNtex)
   L-Glutamine [extracellular space] <=> L-Glutamine [periplasm]

22. GMP transport via diffusion (extracellular to periplasm) (GMPtex)
   GMP [extracellular space] <=> GMP [periplasm]

23. Guanosine transport via diffusion (extracellular to periplasm) (GSNtex)
   Guanosine [extracellular space] <=> Guanosine [periplasm]

24. H2O transport via diffusion (extracellular to periplasm) (H2Otex)
   H2O [extracellular space] <=> H2O [periplasm]
   Genes: none (spontaneous)

25. Mercury (Hg+2) transport via diffusion (extracellular to periplasm) (HG2tex)
   Hg2+ [extracellular space] <=> Hg2+ [periplasm]

26. L-idonate transport via diffusion (extracellular to periplasm) (IDONtex)
   L-Idonate [extracellular space] <=> L-Idonate [periplasm]

27. L-isoleucine transport via diffusion (extracellular to periplasm) (ILEtex)
   L-Isoleucine [extracellular space] <=> L-Isoleucine [periplasm]

28. IMP transport via diffusion (extracellular to periplasm) (IMPtex)
   IMP [extracellular space] <=> IMP [periplasm]

29. Inositol transport via diffusion (extracellular to periplasm) (INSTtex)
   Myo-Inositol [extracellular space] <=> Myo-Inositol [periplasm]

30. L-leucine transport via diffusion (extracellular to periplasm) (LEUtex)
   L-Leucine [extracellular space] <=> L-Leucine [periplasm]

31. Melibiose transport via diffusion (extracellular to periplasm) (MELIBtex)
   Melibiose [extracellular space] <=> Melibiose [periplasm]

32. Magnesium (Mg+2) transport via diffusion (extracellular to periplasm) (MG2tex)
   Magnesium [extracellular space] <=> Magnesium [periplasm]

33. Ammonia transport via diffusion (extracellular to periplasm) (NH4tex)
   Ammonium [extracellular space] <=> Ammonium [periplasm]
   Genes: none (spontaneous)

34. Octanoate transport via diffusion (extracellular to periplasm) (OCTAtex)
   Octanoate (n-C8:0) [extracellular space] <=> Octanoate (n-C8:0) [periplasm]

35. L-Prolinylglycine transport via diffusion (extracellular to periplasm) (PROGLYtex)
   L-Prolinylglycine [extracellular space] <=> L-Prolinylglycine [periplasm]

36. Ribose transport via diffusion (extracellular to periplasm) (RIBtex)
   D-Ribose [extracellular space] <=> D-Ribose [periplasm]

37. Salicin transport transport via diffusion extracellular to periplasm (SALCNtex)
   Salicin [extracellular space] <=> Salicin [periplasm]
   Genes: WP_092527407.1

38. L-serine transport via diffusion (extracellular to periplasm) (SERtex)
   L-Serine [extracellular space] <=> L-Serine [periplasm]

39. D-tartrate transport via diffusion (extracellular to periplasm) (TARTRDtex)
   D-tartrate [extracellular space] <=> D-tartrate [periplasm]

40. Thymidine transport via diffusion (extracellular to periplasm) (THMDtex)
   Thymidine [extracellular space] <=> Thymidine [periplasm]

41. UMP transport via diffusion (extracellular to periplasm) (UMPtex)
   UMP [extracellular space] <=> UMP [periplasm]

42. L-valine transport via diffusion (extracellular to periplasm) (VALtex)
   L-Valine [extracellular space] <=> L-Valine [periplasm]

43. XMP transport via diffusion (extracellular to periplasm) (XMPtex)
   Xanthosine 5'-phosphate [extracellular space] <=> Xanthosine 5'-phosphate [periplasm]

44. Zinc (Zn+2) transport via diffusion (extracellular to periplasm) (Zn2tex)
   Zinc [extracellular space] <=> Zinc [periplasm]